Gut microbiome atlas model msp_1670: Primary bile acid biosynthesis
Organism: unclassified Anaeroplasmataceae (metagenomic species pangenome msp_1670)
4 reactions.
The model file names no subsystems; reactions are grouped by the subsystem or pathway that their identifiers have in BiGG, VMH, KEGG or MetaCyc, so a group may be only a fragment of its pathway.

1. Taurocholate amidohydrolase (rxn02015), EC 3.5.1.24
   H2O + Taurocholate ⇌ Taurine + Cholate  (cytosol)

2. chenodeoxycholoyltaurine amidohydrolase (rxn02796), EC 3.5.1.24, 3.5.1.74
   H2O + Taurochenodeoxycholate ⇌ Taurine + Chenodiol  (cytosol)

3. Glycochenodeoxycholate amidohydrolase (rxn02795), EC 3.5.1.24
   H2O + Glycochenodeoxycholate ⇌ Glycine + Chenodiol  (cytosol)

4. Glycocholate amidohydrolase (rxn04068), EC 3.5.1.24
   H2O + Glycocholate ⇌ Glycine + Cholate  (cytosol)